Peinf101Scf00099g02018 targets
Petunia inflata, PlantRegMap

Method: promoter scan with the factor's binding motif, no further support

Genes with the motif in their promoter (574):
Peinf101Scf01024t05001, Peinf101Scf02122g01024, Peinf101Scf01365g02024, Peinf101Scf00736g29021, Peinf101Scf00590g17001, Peinf101Scf00726g04019, Peinf101Scf01560g00008, Peinf101Scf00661g05033, Peinf101Scf03058g00017, Peinf101Scf00461g05021, Peinf101Scf00959g12018, Peinf101Scf00371g01021, Peinf101Scf03230g00020, Peinf101Scf01556g06039, Peinf101Scf02382g04010, Peinf101Scf00567g00018, Peinf101Scf01389g01006, Peinf101Scf02016g01015, Peinf101Scf00276g01018, Peinf101Scf00500g18001, Peinf101Scf01786g07024, Peinf101Scf00981g01039, Peinf101Scf02541g00001, Peinf101Scf00634g00004, Peinf101Scf01077g05024,
Peinf101Scf05146g00004, Peinf101Scf03556g00040, Peinf101Scf03679g05046, Peinf101Scf01174g09006, Peinf101Scf01844g03022, Peinf101Scf01889g14051, Peinf101Scf03526t03001, Peinf101Scf01380g04003, Peinf101Scf01233g00007, Peinf101Scf00252g03012, Peinf101Scf00101g01004, Peinf101Scf06002g00025, Peinf101Scf00920g01011, Peinf101Scf01468g08025, Peinf101Scf02122g01023, Peinf101Scf01117g08005, Peinf101Scf00692g03015, Peinf101Scf00146g15025, Peinf101Scf00461g04027, Peinf101Scf02187g03028, Peinf101Scf16857g00001, Peinf101Scf00482g03025, Peinf101Scf01350t00001, Peinf101Scf00146g16014, Peinf101Scf02317g00014,
Peinf101Scf00822g00017, Peinf101Scf01097g07010, Peinf101Scf01468g01019, Peinf101Scf00889g14041, Peinf101Scf00613g07009, Peinf101Scf00125g09013, Peinf101Scf01775g04031, Peinf101Scf03679g05061, Peinf101Scf00559g01014, Peinf101Scf00590g17002, Peinf101Scf00435g04010, Peinf101Scf01259g00001, Peinf101Scf00633g06025, Peinf101Scf00086g01006, Peinf101Scf00558g04014, Peinf101Scf02652g00073, Peinf101Scf00871g02012, Peinf101Scf00716g04003, Peinf101Scf00962g14026, Peinf101Scf02279g01008, Peinf101Scf00102g11006, Peinf101Scf00120g14032, Peinf101Scf02242g00026, Peinf101Scf01046t04001, Peinf101Scf01452g14035,
Peinf101Scf02424g00017, Peinf101Scf01071g01026, Peinf101Ctg13694859g00003, Peinf101Scf04719g00009, Peinf101Scf01380g01001, Peinf101Scf03973g00002, Peinf101Scf00692g22006, Peinf101Scf01035g06059, Peinf101Scf00962g26016, Peinf101Ctg13364766g00003, Peinf101Scf01836g07018, Peinf101Scf01186g02021, Peinf101Scf03700g00027, Peinf101Scf00239g00021, Peinf101Scf00236g14010, Peinf101Scf00019g10004, Peinf101Scf00661g02041, Peinf101Scf00545g03028, Peinf101Scf00359g08036, Peinf101Scf00613g11004, Peinf101Scf02681g00009, Peinf101Scf00035g15009, Peinf101Scf01889g16011, Peinf101Scf01862g03021, Peinf101Scf00482g01022,
Peinf101Scf00593g00005, Peinf101Scf01272g01012, Peinf101Scf00068g03013, Peinf101Scf08723g00001, Peinf101Scf00236g10001, Peinf101Scf00981g00006, Peinf101Scf00961g08045, Peinf101Scf01203g05015, Peinf101Scf00650g24031, Peinf101Scf02216g00012, Peinf101Scf08765g00008, Peinf101Scf04383g00007, Peinf101Scf01109g00010, Peinf101Scf00254g00011, Peinf101Scf05095g02026, Peinf101Scf01341g01005, Peinf101Scf02242g00027, Peinf101Scf00187g03020, Peinf101Scf03643g00003, Peinf101Scf00571g17005, Peinf101Scf00762g01006, Peinf101Scf01502g05012, Peinf101Scf01057g04001, Peinf101Scf03634g00007, Peinf101Scf05577g00004,
Peinf101Scf01183g00010, Peinf101Scf02008g01037, Peinf101Scf03576g00007, Peinf101Scf01115g01029, Peinf101Scf00049g02031, Peinf101Scf02569g04007, Peinf101Scf02689g01012, Peinf101Scf05625g00008, Peinf101Scf00435g06006, Peinf101Scf02604g00016, Peinf101Scf00734g01017, Peinf101Scf05146g00009, Peinf101Scf00061g07020, Peinf101Scf01109g03013, Peinf101Scf01033g01002, Peinf101Scf00078g03001, Peinf101Scf01642g02002, Peinf101Scf05215g00001, Peinf101Scf00925g19016, Peinf101Scf00337g03029, Peinf101Scf00149g00003, Peinf101Scf17769g00001, Peinf101Scf00146g05036, Peinf101Scf01179g01017, Peinf101Scf04117g00001,
Peinf101Scf00358g01013, Peinf101Scf00029g03025, Peinf101Scf01632g07042, Peinf101Scf02206g00009, Peinf101Scf00175g16021, Peinf101Scf03754g01026, Peinf101Scf00762g11019, Peinf101Scf01961g00026, Peinf101Scf01234g02005, Peinf101Scf03321g00006, Peinf101Scf00789g06006, Peinf101Scf00166g11005, Peinf101Scf00267g02032, Peinf101Scf01234g04002, Peinf101Scf00962g09020, Peinf101Scf04888g00011, Peinf101Scf00665g05024, Peinf101Scf00753g16023, Peinf101Scf05027g00001, Peinf101Scf00289g11005, Peinf101Scf02312g04062, Peinf101Scf05741g00003, Peinf101Scf16758g00001, Peinf101Scf00919g02012, Peinf101Scf00101g01007,
Peinf101Scf02103g00001, Peinf101Scf00088t06001, Peinf101Scf00364t01001, Peinf101Scf00962g04036, Peinf101Scf00034g02007, Peinf101Scf00888g03014, Peinf101Scf01605g06013, Peinf101Scf00483g00009, Peinf101Scf01941g01039, Peinf101Scf00221g07023, Peinf101Scf01317g04065, Peinf101Scf00049g09002, Peinf101Scf00416g03023, Peinf101Scf00871g04014, Peinf101Scf00763g01022, Peinf101Scf01768g00002, Peinf101Scf00889g19037, Peinf101Scf00013g04001, Peinf101Scf00131g01012, Peinf101Scf03510g01020, Peinf101Scf00674g06006, Peinf101Scf00445g00014, Peinf101Scf00527g21019, Peinf101Scf05888g00009, Peinf101Scf00318g10010,
Peinf101Scf01114g04001, Peinf101Scf03539g00018, Peinf101Scf00168g02010, Peinf101Scf00070g05005, Peinf101Scf01401g01036, Peinf101Scf00889g04019, Peinf101Scf00337g02007, Peinf101Scf00791g12003, Peinf101Scf00558g03018, Peinf101Scf03608g00014, Peinf101Scf00756g05053, Peinf101Scf00556g00005, Peinf101Scf01110g03012, Peinf101Scf00554g01023, Peinf101Scf00055g10017, Peinf101Scf01458g00028, Peinf101Scf00102g14003, Peinf101Scf00459g06017, Peinf101Scf01626g00002, Peinf101Scf13415g00002, Peinf101Scf00544g00012, Peinf101Scf00076g11012, Peinf101Scf05410g01036, Peinf101Scf01047g04011, Peinf101Scf03399g00014,
Peinf101Scf07127g00006, Peinf101Scf00359g05019, Peinf101Scf00019g10003, Peinf101Scf01001g00032, Peinf101Scf00125g02029, Peinf101Scf00229g18002, Peinf101Scf01353g00003, Peinf101Scf01199g03002, Peinf101Scf00191g40006, Peinf101Scf00041g14007, Peinf101Scf00650g21018, Peinf101Scf08176g00020, Peinf101Scf00384g04021, Peinf101Scf00044g18001, Peinf101Scf02563g00002, Peinf101Scf00052g02005, Peinf101Scf00879g10016, Peinf101Scf00528g01013, Peinf101Scf00832g00020, Peinf101Scf00962g07043, Peinf101Scf02191g00003, Peinf101Scf00587g02004, Peinf101Scf00318g01008, Peinf101Scf00218g00010, Peinf101Scf01402g01035,
Peinf101Scf00019g09003, Peinf101Scf00787g02009, Peinf101Scf00734g06010, Peinf101Scf00013g00008, Peinf101Scf00835g04008, Peinf101Scf00175g02021, Peinf101Scf00197g28023, Peinf101Scf03171g01032, Peinf101Scf00168g04017, Peinf101Scf01521g00016, Peinf101Scf00145g00005, Peinf101Scf00468g05022, Peinf101Scf00395g02042, Peinf101Scf00559g09001, Peinf101Scf00461g01020, Peinf101Scf00763g05004, Peinf101Scf02160g05036, Peinf101Scf04235g00029, Peinf101Scf01093g11017, Peinf101Scf00633g01021, Peinf101Scf01234g03001, Peinf101Scf02393g02016, Peinf101Scf05095g00030, Peinf101Scf00723g01013, Peinf101Scf00118g09019,
Peinf101Scf00145g17002, Peinf101Scf00415g08020, Peinf101Scf01186g04026, Peinf101Scf01317g07024, Peinf101Scf00318g16029, Peinf101Scf00947g02007, Peinf101Scf01184g03018, Peinf101Scf00133g02003, Peinf101Scf00475g15002, Peinf101Scf01183g00007, Peinf101Scf01347g02017, Peinf101Scf02279g04044, Peinf101Scf00921g04001, Peinf101Scf00261g17002, Peinf101Scf01149g06010, Peinf101Scf00902g00018, Peinf101Scf02279g03005, Peinf101Scf04926g00023, Peinf101Scf01436g11020, Peinf101Scf00070g16002, Peinf101Scf00567g05003, Peinf101Scf01380g05001, Peinf101Scf03807g00001, Peinf101Scf04719g00010, Peinf101Scf00825g01002,
Peinf101Scf00336g23037, Peinf101Scf01469g02026, Peinf101Scf00070g09002, Peinf101Scf01241g11004, Peinf101Scf00258g04019, Peinf101Scf00255g08033, Peinf101Scf00961g06021, Peinf101Scf00809g06005, Peinf101Scf01580g02010, Peinf101Scf00487g14009, Peinf101Scf00421g17007, Peinf101Scf01984g00019, Peinf101Scf00267g11002, Peinf101Scf00101g01037, Peinf101Scf02427g00001, Peinf101Scf01703g00013, Peinf101Scf00036g08010, Peinf101Scf02361t00001, Peinf101Scf00665g25043, Peinf101Scf03039g03012, Peinf101Scf18903g00001, Peinf101Scf00338g12006, Peinf101Scf00082g09006, Peinf101Scf02104g00006, Peinf101Scf00883g17020,
Peinf101Scf00657g03027, Peinf101Scf03322g00003, Peinf101Scf01380g05002, Peinf101Scf01416g02027, Peinf101Scf01633g10034, Peinf101Scf01329g04013, Peinf101Scf00835g00013, Peinf101Scf01057g03035, Peinf101Scf09011g00003, Peinf101Scf00019g25043, Peinf101Scf01748g00018, Peinf101Scf01291g00019, Peinf101Scf00726g00009, Peinf101Ctg13815735g00007, Peinf101Scf00151g15028, Peinf101Scf01878g01009, Peinf101Scf00657g02010, Peinf101Scf02353g00018, Peinf101Scf02621g00013, Peinf101Scf02545g00002, Peinf101Scf00346g21009, Peinf101Scf02778g00053, Peinf101Scf00650g21042, Peinf101Scf02246g02030, Peinf101Scf00615g00011,
Peinf101Scf00100g02015, Peinf101Scf00594g16002, Peinf101Scf04011g00022, Peinf101Scf00925g15017, Peinf101Scf00022g01027, Peinf101Scf01153g04001, Peinf101Ctg13625043g00003, Peinf101Scf00968g07014, Peinf101Scf02792g00017, Peinf101Scf02242g00002, Peinf101Scf01318g08004, Peinf101Scf19247g00003, Peinf101Scf00062g02002, Peinf101Scf01267g01035, Peinf101Scf01458g00002, Peinf101Scf02740g00011, Peinf101Scf00337g05044, Peinf101Scf00665g03037, Peinf101Scf00181g02003, Peinf101Scf00655g00015, Peinf101Scf01813g00010, Peinf101Scf01467g00015, Peinf101Scf03935t00001, Peinf101Scf00506g02022, Peinf101Scf01653g00010,
Peinf101Scf00290g02027, Peinf101Scf00175g19009, Peinf101Scf00160g01010, Peinf101Scf01556g02024, Peinf101Scf01278g08033, Peinf101Scf00413g09021, Peinf101Scf01214g04051, Peinf101Scf00962g08014, Peinf101Scf00982g00003, Peinf101Scf00857g01002, Peinf101Scf00531g01015, Peinf101Scf01648g06021, Peinf101Scf01262g06018, Peinf101Scf00446g00030, Peinf101Scf00142t16001, Peinf101Scf00001g26038, Peinf101Scf00032g07010, Peinf101Scf01943g00002, Peinf101Scf00559g04019, Peinf101Scf00007g09003, Peinf101Scf00146g18033, Peinf101Scf00056g14002, Peinf101Scf00879g08023, Peinf101Scf00536g16008, Peinf101Scf00968g02006,
Peinf101Scf00217g01016, Peinf101Scf00889g05005, Peinf101Scf16982g00002, Peinf101Scf02296g00020, Peinf101Scf04166g00018, Peinf101Scf03058g00016, Peinf101Scf02395g02057, Peinf101Scf00035g08004, Peinf101Scf00146g12034, Peinf101Scf00258g13012, Peinf101Scf01853g01018, Peinf101Scf06158g00010, Peinf101Scf00814g01005, Peinf101Scf00997g07024, Peinf101Scf04403g03060, Peinf101Scf01861g00002, Peinf101Scf02467g00005, Peinf101Scf02279g01013, Peinf101Scf00222g02020, Peinf101Scf00650g11044, Peinf101Scf00424g01011, Peinf101Scf01072g00013, Peinf101Scf00413g11024, Peinf101Scf00345g11024, Peinf101Scf00229g09006,
Peinf101Scf01046g02012, Peinf101Scf02234g00025, Peinf101Scf00197g12027, Peinf101Scf00982g03030, Peinf101Scf01272g04033, Peinf101Scf01118g07007, Peinf101Scf02382g09080, Peinf101Scf00303g15009, Peinf101Scf00961g01003, Peinf101Scf01189g00001, Peinf101Scf00756g02019, Peinf101Scf00168g32002, Peinf101Scf01593g04024, Peinf101Scf00141g00003, Peinf101Scf01142g10035, Peinf101Ctg13266148g00001, Peinf101Scf00962g08025, Peinf101Scf02502g04057, Peinf101Scf00439g00015, Peinf101Scf00567g05019, Peinf101Scf00152g00003, Peinf101Scf00732g01022, Peinf101Scf01609g02006, Peinf101Scf01241g01014, Peinf101Scf01393g05002,
Peinf101Scf03855g00033, Peinf101Scf00735g00009, Peinf101Scf00545g08015, Peinf101Scf00413g08010, Peinf101Ctg13594682g00001, Peinf101Scf01777g01012, Peinf101Scf00590g20034, Peinf101Scf00194g06010, Peinf101Scf01035g06062, Peinf101Scf00264g06029, Peinf101Scf01533g02026, Peinf101Scf01550g02017, Peinf101Scf02318g03009, Peinf101Scf05205g00009, Peinf101Scf15421g00001, Peinf101Scf00221g15013, Peinf101Scf00229g08007, Peinf101Scf00107t05001, Peinf101Scf00347t05001, Peinf101Scf00975g01012, Peinf101Scf01572g00007, Peinf101Scf03661g00029, Peinf101Scf00434g09012, Peinf101Scf00227g07017, Peinf101Scf00411g00042,
Peinf101Ctg13476272g00001, Peinf101Scf00256g12019, Peinf101Scf00122g06032, Peinf101Scf01164g06025, Peinf101Scf02318g07041, Peinf101Scf01044g04050, Peinf101Scf00413g09020, Peinf101Scf00501g02013, Peinf101Scf00184g03006, Peinf101Scf02251g03003, Peinf101Scf00229g04017, Peinf101Scf01889g17049, Peinf101Scf01427g05011, Peinf101Scf01016g03001, Peinf101Scf00364g01020, Peinf101Scf03068g00010, Peinf101Scf01996g01037, Peinf101Scf01292g07025, Peinf101Scf00373g12008, Peinf101Scf00633g07022, Peinf101Scf00336g10001, Peinf101Scf09010g00014, Peinf101Scf00889g07029, Peinf101Scf01452g02022, Peinf101Scf00997g07023,
Peinf101Scf02409g00027, Peinf101Scf01201g01016, Peinf101Scf11846g00002, Peinf101Scf02578g02001, Peinf101Scf00019g04026, Peinf101Scf00244g02026, Peinf101Scf09636g00005, Peinf101Scf00168g18003, Peinf101Scf00178t01001, Peinf101Ctg13787702g00003, Peinf101Scf00635g07020, Peinf101Scf00594g03006, Peinf101Scf00259g03007, Peinf101Scf00506g14020, Peinf101Scf00269g04015, Peinf101Scf00811g00051, Peinf101Scf01452g13045, Peinf101Scf00889g05023, Peinf101Scf00737g02022, Peinf101Scf00360g02033, Peinf101Scf00079g00020, Peinf101Scf02160g05008, Peinf101Scf00622g08001, Peinf101Scf00545g03024, Peinf101Scf05457g00010,
Peinf101Scf00559g14011, Peinf101Scf01849g01002, Peinf101Scf01851g00029, Peinf101Scf00728g05033, Peinf101Scf00286g03006, Peinf101Scf00531g01007, Peinf101Scf02042g00003, Peinf101Scf00150g04013, Peinf101Scf01458g00031, Peinf101Scf01234g05029, Peinf101Scf05130g00017, Peinf101Scf00999g03047, Peinf101Scf00782g08018, Peinf101Scf00902g01028, Peinf101Scf00677g09011, Peinf101Scf01072g00015, Peinf101Scf01820g00006, Peinf101Scf03171g04048, Peinf101Scf00557g00013, Peinf101Scf00076g14017, Peinf101Scf01436g05011, Peinf101Scf00879g08001, Peinf101Scf00231g07028, Peinf101Scf01889g02036, Peinf101Scf01482g05036,
Peinf101Scf01380g01002, Peinf101Scf00354g01017, Peinf101Scf00620g06004, Peinf101Scf00211g04004, Peinf101Scf00123g13008, Peinf101Scf05205g00012, Peinf101Scf00900g03021, Peinf101Ctg13350408g00001, Peinf101Scf02125g01016, Peinf101Scf00015g02027, Peinf101Scf00364g10021, Peinf101Scf02474g00011, Peinf101Scf20132g00001, Peinf101Scf02764g00025, Peinf101Scf00256g09004, Peinf101Scf02695g00021, Peinf101Scf01468g07025, Peinf101Scf05577g00078, Peinf101Scf01011g00006, Peinf101Scf16891g00005, Peinf101Scf04913g00005, Peinf101Scf01595g09008, Peinf101Scf02789g00008, Peinf101Scf00193g14013
